DUMP biosynthesis in Myroides guanonis

Class: Pyrimidine metabolism. Proteins placed by automatic annotation (unreviewed entries).

Sub-pathway: dUMP from dCTP (dUTP route)
Step 2 of 2: dUTP diphosphatase (EC 3.6.1.23). Genes: dut (SAMN04487893_102310, A0A1I3MXV3)
  dUTP + H2O = dUMP + diphosphate + H(+) [RHEA:10248]
